Peptidyl-diphthamide biosynthesis in Thermosphaera aggregans DSM 11486

Class: Protein modification. Proteins placed by automatic annotation (unreviewed entries).

Member: 2-(3-amino-3-carboxypropyl)histidine synthase (EC 2.5.1.108). Genes: Tagg_0035 (D5TZL7)
  L-histidyl-[translation elongation factor 2] + S-adenosyl-L-methionine = 2-[(3S)-amino-3-carboxypropyl]-L-histidyl-[translation elongation factor 2] + S-methyl-5'-thioadenosine + H(+) [RHEA:36783]
Other members. Genes: Tagg_1079 (D5U2J8)
